Pathway: Galactose metabolism - Dechloromonas aquae
KEGG pathway daj00052
Organism: Dechloromonas aquae (Prokaryotes > Bacteria > Betaproteobacteria > Dechloromonas)
The steps and any description are KEGG's general ones. This genome's genes are matched to them by orthology.
Only part of this genome's gene assignments is listed here.
Class: Metabolism > Carbohydrate metabolism

Reactions
* D-Glucose 1-phosphate <=> UDP-glucose. UTP + D-Glucose 1-phosphate <=> Diphosphate + UDP-glucose (R00289, EC 2.7.7.9). Catalysed by UTP--glucose-1-phosphate uridylyltransferase: galU (VX159_09890).
* D-Glucose 1-phosphate <=> alpha-D-Glucose 6-phosphate (R00959, EC 5.4.2.2). Catalysed by phosphomannomutase / phosphoglucomutase: VX159_03740.
